MTHFD2
Organism: Homo sapiens
Evidence: text mining, prediction, high-throughput screens or automatic expansion of pathway diagrams; not curated as such by hand
Identifier: P13995
Protein name: Bifunctional methylenetetrahydrofolate dehydrogenase/cyclohydrolase, mitochondrial

Text-mined or predicted regulation:
1. Transcription factors without a cited paper, each regulates transcription of MTHFD2: ATF4, IRF9 [ReMap, DoRothEA confidence D]; CEBPA, CTCF, E2F4, ETS1, FOS, FOXA1, HNF4A, MITF, STAT1, TFAP2C, VDR [PAZAR, DoRothEA confidence D]; MAX, MYC [ENCODE-proximal]